A KEGG organism pathway
Organism: Sus scrofa (pig) (Eukaryotes > Animals > Mammals > Artiodactyla)
Projected from a reference pathway through KEGG orthologs, so not all of it need apply to this organism.

Interactions and regulation (reference wiring, genes placed by orthology):
Key: -> activation, -| inhibition, => induced expression, =| repressed expression, --- binding, -+- dissociation, ..> indirect effect, -/- lost interaction, ... state change.
DCHS1/DCHS2 -> the complex of WWC1 + NF2 + FRMD1/FRMD6 (indirect effect)
RASSF1 -> STK3
STK3 -> LATS1/LATS2; MOB1B/MOB1A (phosphorylation)
LATS1/LATS2 -| YAP1/WWTR1 (phosphorylation)
RASSF6 -| STK3
FAT4 -> the complex of WWC1 + NF2 + FRMD1/FRMD6 (indirect effect)
CSNK1E -> the complex of WWC1 + NF2 + FRMD1/FRMD6 (indirect effect)
WWC1 -> the complex of SAV1 + STK3 (indirect effect)
RASSF4/RASSF2 -| STK3
LATS1/LATS2 -| YAP1 (phosphorylation)
AJUBA/LIMD1/WTIP -| SAV1; LATS1/LATS2
YAP1/WWTR1 --- TEAD4 group (TEAD4, TEAD1, TEAD2, TEAD3)
DCHS1/DCHS2 -> the complex of WWC1 + NF2 (indirect effect)
FAT4 -> the complex of WWC1 + NF2 (indirect effect)
CSNK1E -> the complex of WWC1 + NF2 (indirect effect)
WWC1 -> the complex of SAV1 + STK3 (indirect effect)
YAP1 --- TEAD4 group
LATS1/LATS2 -| YAP1
PAK1 -> TEAD4 group (indirect effect)

Genes:
PAK1 (100525766): serine/threonine-protein kinase PAK 1 [K04409; EC 2.7.11.1]
STK3 (100524741): serine/threonine-protein kinase 3 isoform X1 [K04412]
MOB1B (100517174): MOB kinase activator 1 [K06685]
MOB1A (100738341): MOB kinase activator 1 [K06685]
LATS1 (100152165): serine/threonine-protein kinase LATS1 [K08791; EC 2.7.11.1]
LATS2 (100415907): serine/threonine-protein kinase LATS2 [K08791; EC 2.7.11.1]
CSNK1E (100523244): casein kinase I isoform X2 [K08960; EC 2.7.11.1]
TEAD4 (100152085): transcriptional enhancer factor TEF-3 [K09448]
TEAD1 (100216478): transcriptional enhancer factor TEF-1 [K09448]
TEAD2 (100625350): transcriptional enhancer factor TEF-4 isoform X1 [K09448]
TEAD3 (654299): transcriptional enhancer factor TEF-5 [K09448]
RASSF1 (100516830): ras association domain-containing protein 1 isoform X2 [K09850]
RASSF4 (100152580): Ras association domain-containing protein 2/4 [K09851]
RASSF2 (100157105): Ras association domain-containing protein 2/4 [K09851]
RASSF6 (100525351): Ras association domain-containing protein 6 [K09854]
DCHS1 (100623166): LOW QUALITY PROTEIN: protocadherin-16 [K16507]
DCHS2 (100626442): LOW QUALITY PROTEIN: protocadherin-23 [K16507]
FAT4 (100622618): LOW QUALITY PROTEIN: protocadherin Fat 4 [K16669]
AJUBA (100626166): LIM domain-containing protein ajuba [K16682]
LIMD1 (100738579): LIM domain-containing protein 1 [K16682]
WTIP (110261274): Wilms tumor protein 1-interacting protein isoform X1 [K16682]
NF2 (100520699): merlin isoform X1 [K16684]
WWC1 (100513827): protein KIBRA [K16685]
SAV1 (100156165): scaffold protein salvador [K16686]
YAP1 (100622418): transcriptional coactivator YAP1 [K16687]
WWTR1 (100522573): WW domain-containing transcription regulator protein 1 [K16820]
FRMD1 (100514201): FERM domain-containing protein 1 isoform X2 [K16821]
FRMD6 (100157790): FERM domain-containing protein 6 isoform X2 [K16822]

This pathway is Hippo signaling pathway - multiple species - Sus scrofa (pig).
KEGG pathway ssc04392
Class: Environmental Information Processing > Signal transduction

Hippo signaling pathways control diverse aspects of cell proliferation, survival, and morphogenesis in eukaryotes. The core organization of these networks is conserved over a billion years of evolution, with related forms described in animals and fungi. In Drosophila and mammals, Hippo/MST co-operate with Mats/Mob1 and Salvador/WW45 to activate Warts/LATS, which negatively regulates Yorkie/YAP. Yorkie/YAP interact with Scalloped/TEAD to promote gene transcriptions and control organ size through the balance between cell proliferation and apoptosis. In C. elegans, WTS-1 YAP-1 EGL-44 axis is conserved and regulates thermotolerance and healthy lifespan. In S. cerevisiae, the LATS-related Dbf2 or Dbf20 kinase in complex with Mob1 controls mitotic exit and cytokinesis, and the Hippo/MST family of kinases, STE-20, modulates Tec1, the putative yeast TEAD ortholog.
